CMP-3-deoxy-D-manno-octulosonate biosynthesis in Flagellimonas oceani

Class: Nucleotide-sugar biosynthesis. Proteins placed by automatic annotation (unreviewed entries).

Sub-pathway: CMP-3-deoxy-D-manno-octulosonate from 3-deoxy-D-manno-octulosonate and CTP
Step 1 of 1: 3-deoxy-manno-octulosonate cytidylyltransferase (EC 2.7.7.38). Genes: kdsB (GVT53_03560, A0A6G7IZL7)
  3-deoxy-alpha-D-manno-oct-2-ulosonate + CTP = CMP-3-deoxy-beta-D-manno-octulosonate + diphosphate [RHEA:23448]
